Nicotinate and nicotinamide metabolism - Aquibium oceanicum
KEGG pathway meso00760
Organism: Aquibium oceanicum (Prokaryotes > Bacteria > Alphaproteobacteria > Aquibium)
Projected from a reference pathway through KEGG orthologs, so not all of it need apply to this organism.
Class: Metabolism > Metabolism of cofactors and vitamins

Reactions:
* Maleamate => Maleic acid. Maleic acid + Ammonia <=> Maleamate + H2O (R03540, EC 3.5.1.107). Catalysed by maleamate amidohydrolase: BSQ44_19935.
* Nicotinate D-ribonucleotide <=> Deamino-NAD+. ATP + Nicotinate D-ribonucleotide <=> Diphosphate + Deamino-NAD+ (R03005, EC 2.7.7.18). Catalysed by nicotinate-nucleotide adenylyltransferase: BSQ44_01450.
* Deamino-NAD+ => NAD+. ATP + Deamino-NAD+ + Ammonia <=> AMP + Diphosphate + NAD+ (R00189, EC 6.3.1.5). Catalysed by NAD+ synthase: BSQ44_16310.
* Succinate semialdehyde => Succinate. Succinate semialdehyde + NAD+ + H2O <=> Succinate + NADH + H+ (R00713, EC 1.2.1.16). Catalysed by succinate-semialdehyde dehydrogenase / glutarate-semialdehyde dehydrogenase: BSQ44_08105, BSQ44_09530, gabD (BSQ44_12900), BSQ44_19955, BSQ44_21915.
* Succinate semialdehyde => Succinate. Succinate semialdehyde + NADP+ + H2O <=> Succinate + NADPH + H+ (R00714, EC 1.2.1.16, 1.2.1.79). Catalysed by succinate-semialdehyde dehydrogenase / glutarate-semialdehyde dehydrogenase: BSQ44_08105, BSQ44_09530, gabD, BSQ44_19955, BSQ44_21915.
* 6-Hydroxynicotinate => 6-Oxo-1,4,5,6-tetrahydronicotinate. 6-Hydroxynicotinate + Reduced ferredoxin <=> 6-Oxo-1,4,5,6-tetrahydronicotinate + Oxidized ferredoxin (R03164, EC 1.3.7.1). Catalysed by 6-hydroxynicotinate reductase: BSQ44_15105.
* Nicotinate D-ribonucleotide <=> Nicotinate. Nicotinate D-ribonucleotide + Diphosphate + ADP + Orthophosphate <=> Nicotinate + 5-Phospho-alpha-D-ribose 1-diphosphate + ATP + H2O + H+ (R01724, EC 6.3.4.21). Catalysed by nicotinate phosphoribosyltransferase: BSQ44_23125.
* Nicotinate D-ribonucleotide => Nicotinate D-ribonucleoside. Nicotinate D-ribonucleotide + H2O <=> Nicotinate D-ribonucleoside + Orthophosphate (R03346, EC 3.1.3.5). Catalysed by 5'/3'-nucleotidase: BSQ44_14370.
* Nicotinate D-ribonucleoside <=> Nicotinate. Nicotinate D-ribonucleoside + Orthophosphate <=> Nicotinate + alpha-D-Ribose 1-phosphate + H+ (R02295, EC 2.4.2.1). Catalysed by purine-nucleoside phosphorylase: BSQ44_02945; purine-nucleoside phosphorylase: BSQ44_12775.
* Deamino-NAD+ => Nicotinate D-ribonucleotide. Deamino-NAD+ + H2O <=> AMP + Nicotinate D-ribonucleotide (R03004, EC 3.6.1.22, 3.6.1.9). Catalysed by NAD+ diphosphatase: BSQ44_02695; nucleoside triphosphate diphosphatase: BSQ44_15180.
* Nicotinamide => Nicotinate. Nicotinamide + H2O <=> Nicotinate + Ammonia (R01268, EC 3.5.1.19). Catalysed by nicotinamidase/pyrazinamidase: BSQ44_15120.
* NAD+ => Nicotinamide D-ribonucleotide. NAD+ + H2O <=> AMP + Nicotinamide D-ribonucleotide (R00103, EC 3.6.1.22, 3.6.1.9). Catalysed by NAD+ diphosphatase: BSQ44_02695; nucleoside triphosphate diphosphatase: BSQ44_15180.
* Nicotinamide D-ribonucleotide <=> NAD+. ATP + Nicotinamide D-ribonucleotide <=> Diphosphate + NAD+ (R00137, EC 2.7.7.18). Catalysed by nicotinate-nucleotide adenylyltransferase: BSQ44_01450.
* NAD+ => NADP+. ATP + NAD+ <=> ADP + NADP+ (R00104, EC 2.7.1.23). Catalysed by NAD+ kinase: BSQ44_11240.
* NAD+ <=> NADP+. NADPH + NAD+ <=> NADP+ + NADH (R00112, EC 1.6.1.1). Catalysed by NAD(P) transhydrogenase: BSQ44_17660.
* NAD+ => Nicotinamide. NAD+ + Histone N6-acetyl-L-lysine + H2O <=> Nicotinamide + Histone-L-lysine + O-Acetyl-ADP-ribose + H+ (R10633, EC 2.3.1.286). Catalysed by NAD-dependent protein deacetylase/lipoamidase: BSQ44_07330.
* NAD+ => Nicotinamide. NAD+ + Protein N6-acetyl-L-lysine + H2O <=> Nicotinamide + Protein lysine + O-Acetyl-ADP-ribose + H+ (R10634, EC 2.3.1.286). Catalysed by NAD-dependent protein deacetylase/lipoamidase: BSQ44_07330.
* NAD+ <=> NADP+. NADPH + NAD+ + H+ <=> NADP+ + NADH + H+ (R13176, EC 7.1.1.1). Catalysed by proton-translocating NAD(P)+ transhydrogenase subunit alpha: BSQ44_22320; proton-translocating NAD(P)+ transhydrogenase subunit beta: BSQ44_22315.
* Nicotinamide D-ribonucleotide => Nicotinate D-ribonucleotide. Nicotinamide D-ribonucleotide + H2O <=> Nicotinate D-ribonucleotide + Ammonia (R02322, EC 3.5.1.42). Catalysed by nicotinamide-nucleotide amidase: BSQ44_15235.
* Nicotinamide D-ribonucleotide => Nicotinamide-beta-riboside. Nicotinamide D-ribonucleotide + H2O <=> Nicotinamide-beta-riboside + Orthophosphate (R02323, EC 3.1.3.5). Catalysed by 5'/3'-nucleotidase: BSQ44_14370.
* Nicotinamide-beta-riboside <=> Nicotinamide. Nicotinamide-beta-riboside + Orthophosphate <=> Nicotinamide + alpha-D-Ribose 1-phosphate (R02294, EC 2.4.2.1). Catalysed by purine-nucleoside phosphorylase: BSQ44_02945; purine-nucleoside phosphorylase: BSQ44_12775.

Compounds on the reference map, across all species:
NAD+; NADP+; Pyruvate; Succinate; L-Aspartate; Glycerone phosphate; Fumarate; Nicotinamide; Propanoate; Succinate semialdehyde; Nicotinate; 4-Aminobutanoate; Nicotinamide D-ribonucleotide; Nicotine; Deamino-NAD+; 2,3-Dimethylmaleate; 6-Hydroxynicotinate; (S)-6-Hydroxynicotine; 2,5-Dihydroxypyridine; Nicotinate D-ribonucleotide; 6-Hydroxypseudooxynicotine; Maleic acid; Maleamate; Methylitaconate; 1-Methylnicotinamide; 2-Methyleneglutarate; (R)-6-Hydroxynicotine; 2,6-Dihydroxypyridine; Nicotinamide-beta-riboside; 2,3,6-Trihydroxypyridine; (2R,3S)-2,3-Dimethylmalate; Quinolinate; 6-Oxo-1,4,5,6-tetrahydronicotinate; Nicotinurate; Iminoaspartate; Nicotinate D-ribonucleoside; N1-Methyl-2-pyridone-5-carboxamide; N1-Methyl-4-pyridone-5-carboxamide; 1-Methylpyrrolinium; 2,6-Dihydroxynicotinate; 2,6-Dihydroxypseudooxynicotine; 4-Methylaminobutyrate; 2,6-Dihydroxy-N-methylmyosmine; Blue pigment; 2-Formylglutarate; (R)-Nicotine; (S)-2-(Hydroxymethyl)glutarate; N-Formylmaleamic acid; 4-Oxo-1-(3-pyridyl)-1-butanone; 3-Succinoylpyridine; 6-Hydroxy-3-succinoylpyridine; Pseudooxynicotine; 3,3'-Bipyridine-2,2',5,5',6,6'-hexol; 5-(N-Methyl-4,5-dihydro-1H-pyrrol-2-yl)pyridin-2-ol; N-Methylmyosmine

Related pathways:
* Citrate cycle (TCA cycle); Alanine, aspartate and glutamate metabolism; Tryptophan metabolism; Pyruvate metabolism; C5-Branched dibasic acid metabolism
